Myo-inositol degradation into D-glucuronate in Chlamydomonas incerta

Class: Polyol metabolism. Proteins placed by automatic annotation (unreviewed entries).

Sub-pathway: D-glucuronate from myo-inositol
Step 1 of 1: inositol oxygenase (EC 1.13.99.1). Genes: HXX76_001372 (A0A835WC68)
  myo-inositol + O2 = D-glucuronate + H2O + H(+) [RHEA:23696]
